Type IVB secretion/DNA transfer system in Halococcus dombrowskii H4

Genome GCF_022870485.1 (Euryarchaeota); 1 of 7 orthologous groups present.

- DotG, Type IVB secretion/DNA transfer system protein DotG/IcmE, contains pentapeptide repeats (COG1357): MUK72_RS08970 (WP_244699190.1, 255 aa), MUK72_RS08980 (WP_244699197.1, 245 aa), MUK72_RS18105 (WP_244706600.1, 345 aa)
Not found in this genome: DotC (COG6034), DotD (COG6035), DotE (COG6036), DotF (COG6037), DotH (COG6038), DotN (COG6039)
